Organism: Capsella rubella. PlantSEED functional roles with their genes and reactions; genes were assigned by protein similarity to curated Arabidopsis enzymes.

Alpha-galactosidase (EC 3.2.1.22)
  genes: Carubv10002899m, Carubv10003074m, Carubv10018370m
  H2O + Melibiose <=> beta-D-Glucose + alpha-D-Galactose

PlantSEED subsystem: Melibiose degradation.
Class: Carbohydrates
MetaCyc pathways covered: melibiose degradation